# Nutrient uptake > phosphorus assimilation > phosphate uptake > phosphate transporter trafficking factor (PHF1)

Organism: Brassica rapa
Source: MapMan bin assignment (PLAZA 5.0)

Genes assigned to this bin (1):
- BraA09t39988Z

Identifier: 25.3.2.3
Parent bin: Nutrient uptake > phosphorus assimilation > phosphate uptake
